Regulon: Dca10554 targets
Species: Dianthus caryophyllus
Database: PlantRegMap
Method: promoter scan with the factor's binding motif, no further support

Genes with the motif in their promoter (697):
Dca10016, Dca10092, Dca10115, Dca10236, Dca10262, Dca10312, Dca10392, Dca10446, Dca10542, Dca10567, Dca10663, Dca10705, Dca10710, Dca10720, Dca11014, Dca11081, Dca11142, Dca11163, Dca11211, Dca11212, Dca11358, Dca11443, Dca11454, Dca11557, Dca11558,
Dca11619, Dca11623, Dca11633, Dca11679, Dca11685, Dca118, Dca11804, Dca1181, Dca11843, Dca11935, Dca11995, Dca12017, Dca12025, Dca12107, Dca12465, Dca12475, Dca12513, Dca12596, Dca12609, Dca12737, Dca12742, Dca12989, Dca13062, Dca13070, Dca13286,
Dca13287, Dca13407, Dca13597, Dca13757, Dca13820, Dca13859, Dca14002, Dca14015, Dca14216, Dca14267, Dca14284, Dca14499, Dca14513, Dca14703, Dca14713, Dca14818, Dca15022, Dca15114, Dca15121, Dca15145, Dca15422, Dca15475, Dca1554, Dca15638, Dca15696,
Dca1584, Dca16030, Dca16047, Dca16056, Dca16076, Dca16132, Dca16176, Dca16192, Dca16216, Dca165, Dca16592, Dca16631, Dca16790, Dca16844, Dca16875, Dca16910, Dca16920, Dca16932, Dca1700, Dca17075, Dca17132, Dca17313, Dca17384, Dca17453, Dca17462,
Dca17574, Dca17718, Dca17743, Dca17936, Dca17956, Dca17967, Dca18143, Dca18232, Dca18314, Dca18493, Dca18579, Dca18765, Dca18768, Dca18902, Dca18938, Dca18945, Dca19067, Dca19085, Dca19086, Dca19171, Dca1924, Dca19272, Dca19551, Dca1975, Dca19769,
Dca1991, Dca19965, Dca20160, Dca20246, Dca20278, Dca20311, Dca20312, Dca20350, Dca20372, Dca20373, Dca20717, Dca20764, Dca208, Dca20907, Dca21099, Dca211, Dca21102, Dca21106, Dca21375, Dca21440, Dca21648, Dca21770, Dca21788, Dca21828, Dca21829,
Dca21831, Dca21858, Dca22140, Dca22150, Dca22177, Dca22437, Dca22495, Dca22535, Dca22603, Dca22642, Dca22686, Dca22814, Dca23002, Dca23163, Dca23532, Dca23585, Dca23589, Dca23665, Dca2371, Dca23847, Dca23848, Dca23858, Dca23937, Dca23944, Dca23945,
Dca24069, Dca24221, Dca24245, Dca24294, Dca24328, Dca2436, Dca24434, Dca2476, Dca24762, Dca2483, Dca25032, Dca25082, Dca25140, Dca25278, Dca25314, Dca25339, Dca25407, Dca25505, Dca25665, Dca25798, Dca25883, Dca26041, Dca26190, Dca26247, Dca2635,
Dca26462, Dca26468, Dca26584, Dca26591, Dca26831, Dca27, Dca27077, Dca27175, Dca27404, Dca27433, Dca27478, Dca27689, Dca28074, Dca28102, Dca28207, Dca28225, Dca28527, Dca28563, Dca28571, Dca28656, Dca28772, Dca28860, Dca28952, Dca2901, Dca29094,
Dca29248, Dca29291, Dca29348, Dca29428, Dca295, Dca29508, Dca29563, Dca29593, Dca29646, Dca29750, Dca29823, Dca29829, Dca29872, Dca29885, Dca29945, Dca29984, Dca30009, Dca30085, Dca30118, Dca30200, Dca30229, Dca30253, Dca30297, Dca30363, Dca30447,
Dca30448, Dca30461, Dca30539, Dca3054, Dca30544, Dca30553, Dca30709, Dca30749, Dca30770, Dca30910, Dca3107, Dca31145, Dca31329, Dca31494, Dca31535, Dca31573, Dca31648, Dca31654, Dca31792, Dca3197, Dca32290, Dca32366, Dca32378, Dca32511, Dca32545,
Dca32721, Dca32730, Dca32874, Dca32897, Dca32929, Dca32978, Dca33, Dca33068, Dca33104, Dca33108, Dca33167, Dca33171, Dca33345, Dca33360, Dca33365, Dca33489, Dca33685, Dca33742, Dca33872, Dca339, Dca33911, Dca34103, Dca34104, Dca34308, Dca34353,
Dca34384, Dca34506, Dca34554, Dca34556, Dca34600, Dca34692, Dca34809, Dca34810, Dca34846, Dca34987, Dca35011, Dca35163, Dca35206, Dca35213, Dca35241, Dca35255, Dca35289, Dca35330, Dca35338, Dca35402, Dca35404, Dca35565, Dca3557, Dca35621, Dca35680,
Dca35771, Dca35855, Dca35856, Dca35903, Dca35964, Dca35983, Dca36012, Dca36037, Dca3606, Dca36143, Dca36493, Dca36795, Dca36959, Dca36993, Dca37018, Dca37103, Dca37117, Dca37142, Dca3719, Dca37281, Dca37305, Dca37348, Dca37576, Dca37682, Dca3773,
Dca37733, Dca3778, Dca37790, Dca37796, Dca37806, Dca37862, Dca37867, Dca37926, Dca37981, Dca37982, Dca37985, Dca38138, Dca38263, Dca38319, Dca38532, Dca38533, Dca38545, Dca38592, Dca38618, Dca3866, Dca38683, Dca38813, Dca38814, Dca38965, Dca38977,
Dca38992, Dca39017, Dca39134, Dca39162, Dca39228, Dca39292, Dca39343, Dca39548, Dca39567, Dca39584, Dca39683, Dca39738, Dca39847, Dca39889, Dca39934, Dca40046, Dca40168, Dca40226, Dca40271, Dca40413, Dca40553, Dca40689, Dca40708, Dca4071, Dca4077,
Dca41020, Dca41039, Dca41098, Dca41111, Dca4129, Dca41427, Dca41430, Dca41491, Dca41516, Dca41534, Dca41593, Dca41594, Dca41748, Dca41772, Dca41794, Dca41800, Dca41814, Dca41850, Dca41948, Dca41957, Dca42012, Dca42022, Dca42037, Dca42038, Dca42052,
Dca4209, Dca42275, Dca42389, Dca4277, Dca42853, Dca42911, Dca4306, Dca4312, Dca4339, Dca43707, Dca43720, Dca43826, Dca43836, Dca43864, Dca43892, Dca44071, Dca4423, Dca44361, Dca44369, Dca44434, Dca44460, Dca44645, Dca44646, Dca44848, Dca44860,
Dca45058, Dca45110, Dca45195, Dca45342, Dca45385, Dca45414, Dca45470, Dca45485, Dca45697, Dca45779, Dca45795, Dca45808, Dca45817, Dca45980, Dca46451, Dca47080, Dca47082, Dca47085, Dca47124, Dca47153, Dca47158, Dca47348, Dca47419, Dca47573, Dca47831,
Dca47864, Dca47880, Dca47986, Dca48045, Dca48064, Dca48178, Dca48255, Dca48286, Dca48546, Dca48604, Dca49059, Dca49060, Dca49103, Dca49245, Dca49265, Dca49454, Dca49549, Dca49858, Dca49870, Dca49882, Dca49930, Dca49984, Dca50157, Dca50225, Dca50266,
Dca50433, Dca50638, Dca50781, Dca50783, Dca50805, Dca50808, Dca50820, Dca50859, Dca5094, Dca50949, Dca51, Dca51270, Dca513, Dca51627, Dca5166, Dca51692, Dca51800, Dca51869, Dca51961, Dca51967, Dca51993, Dca51996, Dca51997, Dca51999, Dca52192,
Dca52226, Dca52241, Dca52316, Dca52659, Dca52717, Dca52756, Dca53026, Dca53104, Dca53157, Dca53173, Dca53267, Dca53271, Dca53303, Dca53325, Dca53392, Dca53393, Dca53394, Dca53503, Dca53666, Dca53816, Dca53859, Dca5401, Dca54203, Dca54280, Dca54340,
Dca54375, Dca54390, Dca54534, Dca54548, Dca54592, Dca54756, Dca54768, Dca54840, Dca54842, Dca55026, Dca55049, Dca55112, Dca55190, Dca55204, Dca55208, Dca55327, Dca55339, Dca5536, Dca55413, Dca55522, Dca55526, Dca55578, Dca55580, Dca55625, Dca55682,
Dca55847, Dca55859, Dca55945, Dca56003, Dca56079, Dca56080, Dca56159, Dca56264, Dca5629, Dca56291, Dca56398, Dca5674, Dca56784, Dca56815, Dca56947, Dca56957, Dca5696, Dca57129, Dca57130, Dca57186, Dca57191, Dca57212, Dca57260, Dca5735, Dca57358,
Dca57520, Dca57604, Dca57681, Dca57703, Dca58079, Dca58131, Dca58227, Dca58296, Dca58365, Dca58424, Dca58512, Dca58519, Dca58563, Dca58681, Dca58682, Dca58746, Dca59004, Dca59111, Dca59172, Dca5925, Dca5929, Dca5935, Dca59376, Dca59403, Dca59611,
Dca5971, Dca59729, Dca59751, Dca59774, Dca60100, Dca60205, Dca60394, Dca60418, Dca60551, Dca60594, Dca6077, Dca60911, Dca60913, Dca61192, Dca61252, Dca61308, Dca61436, Dca61515, Dca61535, Dca6156, Dca61764, Dca61788, Dca61912, Dca62011, Dca62114,
Dca62145, Dca62160, Dca62180, Dca62367, Dca62380, Dca62399, Dca62469, Dca62503, Dca62524, Dca62575, Dca6352, Dca6391, Dca6589, Dca6615, Dca6708, Dca6713, Dca6778, Dca6798, Dca7090, Dca7137, Dca7231, Dca730, Dca7307, Dca7401, Dca7439,
Dca7623, Dca7826, Dca7885, Dca7942, Dca7943, Dca8006, Dca802, Dca8111, Dca8170, Dca8796, Dca8870, Dca9022, Dca9175, Dca9298, Dca9299, Dca9375, Dca9602, Dca9658, Dca9807, Dca9814, Dca9846, Dca9983
